Pathway: Sulfur relay system - Terrabacter sp. C0L_2
KEGG pathway ted04122
Organism: Terrabacter sp. C0L_2 (Prokaryotes > Bacteria > Actinomycetota > Terrabacter)
Projected from a reference pathway through KEGG orthologs, so not all of it need apply to this organism.
Class: Genetic Information Processing > Folding, sorting and degradation

[Interactions and regulation (reference wiring, genes placed by orthology)]
- U5C87_16650 [iscS]/U5C87_19675 [iscS] activates U5C87_11295 [TST]/U5C87_18000 [TST].
- U5C87_00350 [moaD]/U5C87_19565 [moaD] binds moeB.
- U5C87_00350 [moaD]/U5C87_19565 [moaD] activates U5C87_20465 [MOCS2B].
- U5C87_16650 [iscS]/U5C87_19675 [iscS] activates moeB.

[Genes]
- U5C87_16650: aminotransferase class V-fold PLP-dependent enzyme [K04487; EC 2.8.1.7]
- U5C87_19675: cysteine desulfurase family protein [K04487; EC 2.8.1.7]
- U5C87_11295: sulfurtransferase [K01011; EC 2.8.1.1, 2.8.1.2]
- U5C87_18000: sulfurtransferase [K01011; EC 2.8.1.1, 2.8.1.2]
- mnmA (U5C87_19670): tRNA 2-thiouridine(34) synthase MnmA [K00566; EC 2.8.1.13]
- U5C87_20465: molybdenum cofactor biosynthesis protein MoaE [K03635; EC 2.8.1.12]
- moaA (U5C87_14280): GTP 3',8-cyclase MoaA [K03639; EC 4.1.99.22]
- U5C87_00350: MoaD/ThiS family protein [K03636]
- U5C87_19565: MoaD/ThiS family protein [K03636]
- moeB (U5C87_20590): molybdopterin-synthase adenylyltransferase MoeB [K21147; EC 2.7.7.80, 2.7.7.-, 2.8.1.11, 2.8.1.-]
- moaC (U5C87_09725): cyclic pyranopterin monophosphate synthase MoaC [K03637; EC 4.6.1.17]
